UDP-N-acetyl-alpha-D-glucosamine biosynthesis in Eremothecium cymbalariae DBVPG#7215

Class: Nucleotide-sugar biosynthesis. Proteins placed by automatic annotation (unreviewed entries).

Sub-pathway: N-acetyl-alpha-D-glucosamine 1-phosphate from alpha-D-glucosamine 6-phosphate (route I)
Step 1 of 2: glucosamine-phosphate N-acetyltransferase (EC 2.3.1.4). Genes: Ecym_1453 (G8JMG2)
  D-glucosamine 6-phosphate + acetyl-CoA = N-acetyl-D-glucosamine 6-phosphate + CoA + H(+) [RHEA:10292]
Step 2 of 2: phosphoacetylglucosamine mutase (EC 5.4.2.3). Genes: Ecym_3014 (G8JQW3)
  N-acetyl-alpha-D-glucosamine 1-phosphate = N-acetyl-D-glucosamine 6-phosphate [RHEA:23804]

Sub-pathway: alpha-D-glucosamine 6-phosphate from D-fructose 6-phosphate
Step 1 of 1: glutamine--fructose-6-phosphate transaminase (isomerizing) (EC 2.6.1.16). Genes: Ecym_7395 (G8JWK6)
  D-fructose 6-phosphate + L-glutamine = D-glucosamine 6-phosphate + L-glutamate [RHEA:13237]
